UMP biosynthesis via de novo pathway in Fusarium acutatum

Class: Pyrimidine metabolism. Proteins placed by automatic annotation (unreviewed entries).

Sub-pathway: (S)-dihydroorotate from bicarbonate
Step 2 of 3: aspartate carbamoyltransferase (EC 2.1.3.2); carbamoyl-phosphate synthase (glutamine-hydrolyzing) (EC 6.3.5.5); carbamoyl-phosphate synthase (ammonia) (EC 6.3.4.16); glutaminase (EC 3.5.1.2). Genes: FACUT_7468 (A0A8H4JPC9)
  carbamoyl phosphate + L-aspartate = N-carbamoyl-L-aspartate + phosphate + H(+) [RHEA:20013]
  hydrogencarbonate + L-glutamine + 2 ATP + H2O = carbamoyl phosphate + L-glutamate + 2 ADP + phosphate + 2 H(+) [RHEA:18633]
  hydrogencarbonate + NH4(+) + 2 ATP = carbamoyl phosphate + 2 ADP + phosphate + 2 H(+) [RHEA:18029]
  L-glutamine + H2O = L-glutamate + NH4(+) [RHEA:15889]

Sub-pathway: UMP from orotate
Step 1 of 2: orotate phosphoribosyltransferase (EC 2.4.2.10). Genes: FACUT_611 (A0A8H4K7Y0)
  orotidine 5'-phosphate + diphosphate = orotate + 5-phospho-alpha-D-ribose 1-diphosphate [RHEA:10380]

Not placed at a step:
Member: dihydroorotate oxidase (fumarate) (EC 1.3.98.1). Genes: FACUT_1567 (A0A8H4K3D3)
  (S)-dihydroorotate + fumarate = orotate + succinate [RHEA:30059]
Other members. Genes: FACUT_1670 (A0A8H4NZ40), FACUT_376 (A0A8H4P1A0)
